Organism: Mus musculus (translated from human by orthology)

Regulation collected from pathway and interaction resources:
Dnmt3a (DNA (cytosine-5)-methyltransferase 3A) represses transcription of [this gene product] [ExTRI, SIGNOR; PMID 23409053]
Dnmt3b (DNA (cytosine-5)-methyltransferase 3B) represses transcription of [this gene product] [ExTRI, SIGNOR; PMID 23409053]
Foxp3 (Forkhead box protein P3) regulates transcription of [this gene product] [HTRIdb; PMID 20554955]
Binding partners, no direction known: Prnp [HPRD, SPIKE; PMID 15146195, 16713569]

Target: Dpp6
Identifier: Q9Z218
Protein name: A-type potassium channel modulatory protein DPP6